GMP biosynthesis via salvage pathway in Ligilactobacillus pobuzihii

Class: Purine metabolism. Proteins placed by automatic annotation (unreviewed entries).

Sub-pathway: GMP from guanine
Step 1 of 1: hypoxanthine phosphoribosyltransferase (EC 2.4.2.8). Genes: IV66_GL000424 (A0A0R2L6P7)
  IMP + diphosphate = hypoxanthine + 5-phospho-alpha-D-ribose 1-diphosphate [RHEA:17973]
  GMP + diphosphate = guanine + 5-phospho-alpha-D-ribose 1-diphosphate [RHEA:25424]
